MapMan bin: Protein modification > methylation > protein-S-isoprenylcysteine O-carboxy-methyltransferase
Species: Lotus japonicus
Database: MapMan bin assignment (PLAZA 5.0)
Identifier: 18.10.4
Parent bin: Protein modification > methylation

Genes assigned to this bin (3):
- Lj2g0014996
- Lj5g0015714
- Lj3g0022258
